Tetrahydrofolate biosynthesis in Thermodesulfatator indicus DSM 15286

Class: Cofactor biosynthesis. Proteins placed by automatic annotation (unreviewed entries).

Sub-pathway: 7,8-dihydrofolate from 2-amino-4-hydroxy-6-hydroxymethyl-7,8-dihydropteridine diphosphate and 4-aminobenzoate
Step 1 of 2: dihydropteroate synthase (EC 2.5.1.15). Genes: Thein_0077 (F8A8F7)
  (7,8-dihydropterin-6-yl)methyl diphosphate + 4-aminobenzoate = 7,8-dihydropteroate + diphosphate [RHEA:19949]

Not placed at a step:
Other members. Genes: Thein_0756 (F8A8A3)
